Phospholipid metabolism in Methylobacterium gnaphalii

Class: Lipid metabolism. Proteins placed by automatic annotation (unreviewed entries).

Member: acyl phosphate:glycerol-3-phosphate acyltransferase (EC 2.3.1.275). Genes: plsY (MGN01_03920, A0A512JF22)
  an acyl phosphate + sn-glycerol 3-phosphate = a 1-acyl-sn-glycero-3-phosphate + phosphate [RHEA:34075]
Member: phosphate acyltransferase (EC 2.3.1.274). Genes: plsX (MGN01_33830, A0A512JNN1)
  a fatty acyl-[ACP] + phosphate = an acyl phosphate + holo-[ACP] [RHEA:42292]
